A KEGG organism pathway
Organism: Streptococcus parauberis (Prokaryotes > Bacteria > Bacilli > Streptococcus)
Projected from a reference pathway through KEGG orthologs, so not all of it need apply to this organism.

## Interactions and regulation (reference wiring, genes placed by orthology)
Key: -> activation, -| inhibition, => induced expression, =| repressed expression, --- binding, -+- dissociation, ..> indirect effect, -/- lost interaction, ... state change.
STP_0012 [ampC] -| beta-Lactam antibiotics
beta-Lactam antibiotics -| pbp1A; pbp1B; pbp2A; ftsI; pbpX
beta-Lactam antibiotics -> bug4 group (bug4, dppA, dppB, dppC, oppD, dppD, dppF, STP_0388 [oppA], STP_1404 [oppB], STP_1402 [oppF]) (indirect effect)

## Genes
STP_0012: exported protein [K01467; EC 3.5.2.6]
STP_0388: extracellular oligopeptide-binding protein [K15580]
bug4 (STP_1405): secretion protein Bug4 [K15580]
dppA (STP_1656): peptide binding protein [K15580]
STP_1404: oligopeptide transporter permease protein [K15581]
dppB (STP_1655): di-tripeptide transport system permease protein [K15581]
dppC (STP_1654): di-tripeptide transporter permease protein [K15582]
oppD (STP_1403): oligopeptide transport ATP-binding protein OppD [K15583]
dppD (STP_1653): di-tripeptide transporter ATP-binding protein [K15583]
STP_1402: putative oligopeptide ABC transporter, ATP-binding protein [K10823]
dppF (STP_1652): di-tripeptide transporter ATP-binding protein [K10823]
pbp1A (STP_1253): penicillin-binding protein 1A [K05366; EC 2.4.99.28, 3.4.16.4]
pbp1B (STP_1616): penicillin-binding protein 1B [K03693]
pbp2A (STP_1749): penicillin-binding protein 2a [K12555; EC 2.4.99.28, 3.4.16.4]
ftsI (STP_1093): cell division protein FtsI [K00687]
pbpX (STP_0274): penicillin binding protein 2x [K12556]

This pathway is beta-Lactam resistance - Streptococcus parauberis.
KEGG pathway stk01501
Class: Human Diseases > Drug resistance: antimicrobial
